EMBL GEMs Clostridium cavendishii DSM 21758: Valine, leucine, and isoleucine metabolism
Organism: Clostridium cavendishii DSM 21758
15 reactions and 12 genes.
The model file names no subsystems; reactions are grouped by the subsystem or pathway that their identifiers have in BiGG, VMH, KEGG or MetaCyc, so a group may be only a fragment of its pathway.

1. Acetolactate synthase (ACLS), EC 2.2.1.6
   H+ + 2 Pyruvate => (S)-2-Acetolactate + CO2  (cytosol)
   Genes: WP_072984533.1 or (WP_072984533.1 and WP_072984546.1)

2. Ketol-acid reductoisomerase (2,3-dihydroxy-3-methylbutanoate) (KARA1), EC 1.1.1.86
   (R)-2,3-Dihydroxy-3-methylbutanoate + Nicotinamide adenine dinucleotide phosphate <=> (S)-2-Acetolactate + H+ + Nicotinamide adenine dinucleotide phosphate - reduced  (cytosol)
   Genes: WP_072984531.1

3. Dihydroxy-acid dehydratase (2,3-dihydroxy-3-methylbutanoate) (DHAD1), EC 4.2.1.9
   (R)-2,3-Dihydroxy-3-methylbutanoate => 3-Methyl-2-oxobutanoate + H2O  (cytosol)
   Genes: WP_072984535.1

4. 2-isopropylmalate synthase (IPPS), EC 2.3.3.13
   3-Methyl-2-oxobutanoate + Acetyl-CoA + H2O => 3-Carboxy-3-hydroxy-4-methylpentanoate + Coenzyme A + H+  (cytosol)
   Genes: WP_072984543.1 or WP_072985932.1

5. 2-isopropylmalate hydratase (IPPMIb), EC 4.2.1.33
   2-Isopropylmaleate + H2O <=> 3-Carboxy-3-hydroxy-4-methylpentanoate  (cytosol)
   Genes: WP_072984539.1 and WP_072984541.1

6. Valine transaminase (VALTA), EC 2.6.1.6
   2-Oxoglutarate + L-Valine <=> 3-Methyl-2-oxobutanoate + L-Glutamate  (cytosol)
   Genes: WP_072984501.1 or WP_072985265.1

7. Isoleucine transaminase (ILETA), EC 2.6.1.42
   2-Oxoglutarate + L-Isoleucine <=> (S)-3-Methyl-2-oxopentanoate + L-Glutamate  (cytosol)
   Genes: WP_072984501.1 or WP_072985265.1

8. Leucine transaminase (LEUTA), EC 2.6.1.67
   2-Oxoglutarate + L-Leucine <=> 4-Methyl-2-oxopentanoate + L-Glutamate  (cytosol)
   Genes: WP_072984501.1 or WP_072985265.1

9. 3-isopropylmalate dehydrogenase (IPMD), EC 1.1.1.85
   3-Carboxy-2-hydroxy-4-methylpentanoate + Nicotinamide adenine dinucleotide => 3-Carboxy-4-methyl-2-oxopentanoate + H+ + Nicotinamide adenine dinucleotide - reduced  (cytosol)
   Genes: WP_072984537.1

10. 2-Oxo-4-methyl-3-carboxypentanoate decarboxylation (OMCDC), EC 1.1.1.85
   3-Carboxy-4-methyl-2-oxopentanoate + H+ => 4-Methyl-2-oxopentanoate + CO2  (cytosol)
   Genes: none (spontaneous)

11. 3-isopropylmalate dehydratase (IPPMIa), EC 4.2.1.33
   3-Carboxy-2-hydroxy-4-methylpentanoate <=> 2-Isopropylmaleate + H2O  (cytosol)
   Genes: WP_072984539.1 and WP_072984541.1

12. L-threonine deaminase (THRD_L), EC 4.3.1.19
   L-Threonine => 2-Oxobutanoate + Ammonium  (cytosol)
   Genes: WP_072984560.1

13. 2-aceto-2-hydroxybutanoate synthase (ACHBS), EC 2.2.1.6
   2-Oxobutanoate + H+ + Pyruvate => (S)-2-Aceto-2-hydroxybutanoate + CO2  (cytosol)
   Genes: WP_072984533.1 and WP_072984546.1

14. Ketol-acid reductoisomerase (2-Acetolactate) (KARA2), EC 1.1.1.86
   (S)-2-Aceto-2-hydroxybutanoate + H+ + Nicotinamide adenine dinucleotide phosphate - reduced <=> (R)-2,3-Dihydroxy-3-methylpentanoate + Nicotinamide adenine dinucleotide phosphate  (cytosol)
   Genes: WP_072984531.1

15. Dihydroxy-acid dehydratase (2,3-dihydroxy-3-methylpentanoate) (DHAD2), EC 4.2.1.9
   (R)-2,3-Dihydroxy-3-methylpentanoate => (S)-3-Methyl-2-oxopentanoate + H2O  (cytosol)
   Genes: WP_072984535.1

Genes: WP_072984533.1, WP_072984546.1, WP_072984535.1, WP_072984501.1, WP_072985265.1, WP_072984537.1, WP_072984539.1, WP_072984541.1, WP_072984543.1, WP_072985932.1, WP_072984531.1, WP_072984560.1